Reactions with no subsystem in Saccharomyces eubayanus (part 11 of 20)
Subsystem of ecModel_batch_improved (Yeast-Species-GEMs, ec_Saccharomyces_eubayanus_GEM), a genome-scale metabolic model of Saccharomyces eubayanus. It holds 3516 reactions and 650 genes.

- 51.9482 prot_pool => prot_I2G7P0 in the cytoplasm. draw_prot_I2G7P0, encoded by I2G7P0_SACEU.
- H2O + stachyose + 4.5914e-05 prot_I2G7P0 => D-galactose + raffinose in the cytoplasm. a-galactosidase (stachyose) (No1), encoded by I2G7P0_SACEU.
- H2O + raffinose + 5.9354e-06 prot_I2G7P0 => D-galactose + sucrose in the cytoplasm. Raffinose galactohydrolase (No1), encoded by I2G7P0_SACEU.
- H2O + sucrose => D-fructose + D-glucose in the cytoplasm. sucrose glucohydrolase (EC 3.2.1.10), encoded by A0A0L8RMR0_SACEU or Saccharomyces_eubayanus@Seq_3033 or A0A0L8RMR0_SACEU or A0A0L8RMR0_SACEU or A0A0L8RL39_SACEU. NOTES: added after new annotation (PR #142)
- D-fructose [cytoplasm] => D-fructose [vacuole]. Probable metabolite transport protein YBR241C, encoded by A0A0L8RN13_SACEU or A0A0L8RJR4_SACEU. NOTES: added after new annotation (PR #142)
- D-fructose [vacuole] => D-fructose [cytoplasm]. Probable metabolite transport protein YBR241C (reversible), encoded by A0A0L8RN13_SACEU or A0A0L8RJR4_SACEU. NOTES: added after new annotation (PR #142)
- D-fructose + H+ + NADH => NAD + Mannitol in the cytoplasm. D-Mannitol:NAD+ 2-oxidoreductase (reversible) (EC 1.1.1.-), encoded by Saccharomyces_eubayanus@Seq_3674. NOTES: added after new annotation (PR #142)
- NAD + Mannitol => D-fructose + H+ + NADH in the cytoplasm. D-Mannitol:NAD+ 2-oxidoreductase (EC 1.1.1.-), encoded by Saccharomyces_eubayanus@Seq_3674. NOTES: added after new annotation (PR #142)
- D-fructose + D-glucose => H2O + sucrose in the cytoplasm. sucrose glucohydrolase (reversible) (EC 3.2.1.10), encoded by A0A0L8RMR0_SACEU or Saccharomyces_eubayanus@Seq_3033 or A0A0L8RMR0_SACEU or A0A0L8RMR0_SACEU or A0A0L8RL39_SACEU. NOTES: added after new annotation (PR #142)
- sucrose + stachyose => 2 raffinose in the cytoplasm. stachyose synthase (EC 2.4.1.-), no gene assigned. NOTES: metabolites observed in metabolomics data (PR #156)
- 2 raffinose + 1.1871e-05 prot_I2G7P0 => sucrose + stachyose in the cytoplasm. MNXR122225 (No1), encoded by I2G7P0_SACEU.
- 2 stachyose + 9.1827e-05 prot_I2G7P0 => raffinose + verbascose in the cytoplasm. MNXR122224 (No1), encoded by I2G7P0_SACEU.
- D-glucose [cytoplasm] => D-glucose [vacuole]. glucose transport, vacuolar, encoded by A0A0L8RN13_SACEU or A0A0L8RJR4_SACEU.
- D-glucose [vacuole] => D-glucose [cytoplasm]. glucose transport, vacuolar (reversible), encoded by A0A0L8RN13_SACEU or A0A0L8RJR4_SACEU.
- D-glucose + alpha-D-Glucose => H2O + Isomaltose in the cytoplasm. Isomaltose 6-alpha-D-glucanohydrolase (reversible) (EC 3.2.1.10), encoded by A0A0L8RMR0_SACEU or Saccharomyces_eubayanus@Seq_3033 or A0A0L8RMR0_SACEU or A0A0L8RMR0_SACEU or A0A0L8RL39_SACEU. NOTES: added after new annotation (PR #142)
- H2O + Isomaltose => D-glucose + alpha-D-Glucose in the cytoplasm. Isomaltose 6-alpha-D-glucanohydrolase (EC 3.2.1.10), encoded by A0A0L8RMR0_SACEU or Saccharomyces_eubayanus@Seq_3033 or A0A0L8RMR0_SACEU or A0A0L8RMR0_SACEU or A0A0L8RL39_SACEU. NOTES: added after new annotation (PR #142)
- 2 D-glucose => 2 H2O + Dextrin in the cytoplasm. Dextrin 6-alpha-D-glucanohydrolase (reversible) (EC 3.2.1.10), encoded by A0A0L8RMR0_SACEU or Saccharomyces_eubayanus@Seq_3033 or A0A0L8RMR0_SACEU or A0A0L8RMR0_SACEU or A0A0L8RL39_SACEU. NOTES: added after new annotation (PR #142)
- 2 H2O + Dextrin => 2 D-glucose in the cytoplasm. Dextrin 6-alpha-D-glucanohydrolase (EC 3.2.1.10), encoded by A0A0L8RMR0_SACEU or Saccharomyces_eubayanus@Seq_3033 or A0A0L8RMR0_SACEU or A0A0L8RMR0_SACEU or A0A0L8RL39_SACEU. NOTES: added after new annotation (PR #142)
- D-glucose + methanol => H2O + methyl alpha-D-glucopyranoside in the cytoplasm. beta-glucosidase (methyl-alpha-D-glucoside) (reversible) (EC 3.2.1.21), no gene assigned. NOTES: added after the Biolog update (PR #149); seed:rxn09978;methyl alpha-D-glucopyranoside_C Source
- H2O + methyl alpha-D-glucopyranoside => D-glucose + methanol in the cytoplasm. beta-glucosidase (methyl-alpha-D-glucoside) (EC 3.2.1.21), no gene assigned. NOTES: added after the Biolog update (PR #149); seed:rxn09978;methyl alpha-D-glucopyranoside_C Source
- ATP + D-glucose => pmet_r_4235 in the cytoplasm. ATP:D-glucose 6-phosphotransferase (arm), encoded by A0A0L8RMG9_SACEU or A0A0L8RPT1_SACEU.
- methanol [cytoplasm] => methanol [extracellular]. Methanol diffusion, no gene assigned. NOTES: added after the Biolog update (PR #149); rhea:34871;methyl alpha-D-glucopyranoside_C Source
- methanol [extracellular] => methanol [cytoplasm]. Methanol diffusion (reversible), no gene assigned. NOTES: added after the Biolog update (PR #149); rhea:34871;methyl alpha-D-glucopyranoside_C Source
- H+ [cytoplasm] + methyl alpha-D-glucopyranoside [cytoplasm] => H+ [extracellular] + methyl alpha-D-glucopyranoside [extracellular]. alpha-Methyl-D-glucoside transport via proton symport (reversible), no gene assigned. NOTES: added after the Biolog update (PR #149); seed:rxn12524;methyl alpha-D-glucopyranoside_C Source
- H+ [extracellular] + methyl alpha-D-glucopyranoside [extracellular] => H+ [cytoplasm] + methyl alpha-D-glucopyranoside [cytoplasm]. alpha-Methyl-D-glucoside transport via proton symport, no gene assigned. NOTES: added after the Biolog update (PR #149); seed:rxn12524;methyl alpha-D-glucopyranoside_C Source
- 2 alpha-D-Glucose => H2O + Starch in the cytoplasm. Oligo-1,6-glucosidase IMA2 (EC 3.2.1.10) (Alpha-glucosidase) (Isomaltase 2) (reversible), encoded by A0A0L8RMR0_SACEU or Saccharomyces_eubayanus@Seq_3033 or A0A0L8RMR0_SACEU or A0A0L8RMR0_SACEU or A0A0L8RL39_SACEU. NOTES: added after new annotation (PR #142)
- H2O + Starch => 2 alpha-D-Glucose in the cytoplasm. Oligo-1,6-glucosidase IMA2 (EC 3.2.1.10) (Alpha-glucosidase) (Isomaltase 2), encoded by A0A0L8RMR0_SACEU or Saccharomyces_eubayanus@Seq_3033 or A0A0L8RMR0_SACEU or A0A0L8RMR0_SACEU or A0A0L8RL39_SACEU. NOTES: added after new annotation (PR #142)
- D-arabinose + NAD => D-arabinono-1,4-lactone + H+ + NADH in the cytoplasm. D-arabinose 1-dehydrogenase (NAD) (EC 1.1.1.116), encoded by A0A0L8RD63_SACEU.
- H2O [cytoplasm] + spermidine [cytoplasm] + ubiquinone-6 [mitochondrion] => 4-aminobutanal [cytoplasm] + trimethylenediamine [cytoplasm] + ubiquinol-6 [mitochondrion]. deoxyhypusine synthase, cytosolic/mitochondrial (EC 2.5.1.46), encoded by A0A0L8RPD0_SACEU.
- 4-aminobutanal [cytoplasm] => 4-aminobutanal [mitochondrion]. 4-aminobutanal transport, no gene assigned.
- 4-aminobutanal [mitochondrion] => 4-aminobutanal [cytoplasm]. 4-aminobutanal transport (reversible), no gene assigned.
- 4-aminobutanal + H2O + NAD => gamma-aminobutyrate + 2 H+ + NADH in the cytoplasm. 4-aminobutanal:NAD+ 1-oxidoreductase; 4-aminobutyraldehyde:NAD+ oxidoreductase (EC 1.2.1.3), encoded by A0A0L8RDC9_SACEU. NOTES: added after new annotation (PR #142)
- geranylgeranyl diphosphate + isopentenyl diphosphate => diphosphate + pentaprenyl diphosphate in the cytoplasm. geranylgeranyltranstransferase, no gene assigned.
- pentaprenyl diphosphate [cytoplasm] => pentaprenyl diphosphate [mitochondrion]. pentaprenyl diphosphate transport, no gene assigned.
- pentaprenyl diphosphate [mitochondrion] => pentaprenyl diphosphate [cytoplasm]. pentaprenyl diphosphate transport (reversible), no gene assigned.
- 2 glutathione + hydrogen peroxide => glutathione disulfide + 2 H2O in the mitochondrion. glutathione peroxidase, mitochondria, encoded by A0A0L8RA39_SACEU.
- glutathione disulfide + 2 H2O => 2 glutathione + hydrogen peroxide in the mitochondrion. glutathione peroxidase, mitochondria (reversible), encoded by A0A0L8RA39_SACEU.
- H2O + L-asparagine => ammonium + L-aspartate in the extracellular. L-asparaginase (EC 3.5.1.1), encoded by A0A0L8RPD7_SACEU.
- H2O + leukotriene A4 => (5S,6S)-di-HETE in the cytoplasm. leukotriene A4 hydrolase (EC 3.3.2.6), encoded by A0A0L8RD28_SACEU.
- (5S,6S)-di-HETE => H2O + leukotriene A4 in the cytoplasm. leukotriene A4 hydrolase (reversible) (EC 3.3.2.6), encoded by A0A0L8RD28_SACEU.
- H2O + leukotriene A4 => Delta(6)-trans,Delta(8)-cis-leukotriene B4 in the cytoplasm. leukotriene A4 hydrolase (EC 3.3.2.6), encoded by A0A0L8RD28_SACEU.
- Delta(6)-trans,Delta(8)-cis-leukotriene B4 => H2O + leukotriene A4 in the cytoplasm. leukotriene A4 hydrolase (reversible) (EC 3.3.2.6), encoded by A0A0L8RD28_SACEU.
- H2O + leukotriene A4 => leukotriene B4 in the cytoplasm. leukotriene A4 hydrolase (EC 3.3.2.6), encoded by A0A0L8RD28_SACEU.
- leukotriene B4 => H2O + leukotriene A4 in the cytoplasm. leukotriene A4 hydrolase (reversible) (EC 3.3.2.6), encoded by A0A0L8RD28_SACEU.
- H2O + leukotriene A4 => (5S,6S)-di-HETE in the nucleus. leukotriene A4 hydrolase (EC 3.3.2.6), encoded by A0A0L8RD28_SACEU.
- (5S,6S)-di-HETE => H2O + leukotriene A4 in the nucleus. leukotriene A4 hydrolase (reversible) (EC 3.3.2.6), encoded by A0A0L8RD28_SACEU.
- H2O + leukotriene A4 => Delta(6)-trans,Delta(8)-cis-leukotriene B4 in the nucleus. leukotriene A4 hydrolase (EC 3.3.2.6), encoded by A0A0L8RD28_SACEU.
- Delta(6)-trans,Delta(8)-cis-leukotriene B4 => H2O + leukotriene A4 in the nucleus. leukotriene A4 hydrolase (reversible) (EC 3.3.2.6), encoded by A0A0L8RD28_SACEU.
- H2O + leukotriene A4 => leukotriene B4 in the nucleus. leukotriene A4 hydrolase (EC 3.3.2.6), encoded by A0A0L8RD28_SACEU.
- leukotriene B4 => H2O + leukotriene A4 in the nucleus. leukotriene A4 hydrolase (reversible) (EC 3.3.2.6), encoded by A0A0L8RD28_SACEU.
- cis-aconitate => trans-aconitate in the mitochondrion. spontaneous cis-aconitate(3-) to trans-aconitate, no gene assigned.
- trans-aconitate => cis-aconitate in the mitochondrion. spontaneous cis-aconitate(3-) to trans-aconitate (reversible), no gene assigned.
- cis-aconitate => trans-aconitate in the cytoplasm. spontaneous cis-aconitate(3-) to trans-aconitate, no gene assigned.
- trans-aconitate => cis-aconitate in the cytoplasm. spontaneous cis-aconitate(3-) to trans-aconitate (reversible), no gene assigned.
- 9H-xanthine + PRPP => diphosphate + xanthosine-5-phosphate in the cytoplasm. xanthine phosphoribosyltransferase (EC 2.4.2.-), encoded by A0A0L8RH90_SACEU.
- CoA + ATP + behenate => docosanoyl-CoA + AMP + diphosphate in the endoplasmic reticulum membrane. fatty-acid--CoA ligase (behenate), ER membrane, encoded by A0A0L8RLL6_SACEU.
- docosanoyl-CoA + AMP + diphosphate => CoA + ATP + behenate in the endoplasmic reticulum membrane. fatty-acid--CoA ligase (behenate), ER membrane (reversible), encoded by A0A0L8RLL6_SACEU.
- docosanoyl-CoA [endoplasmic reticulum membrane] => docosanoyl-CoA [cytoplasm]. docosanoyl-CoA transport, cytoplasm-ER membrane (reversible), no gene assigned.
- docosanoyl-CoA [cytoplasm] => docosanoyl-CoA [endoplasmic reticulum membrane]. docosanoyl-CoA transport, cytoplasm-ER membrane, no gene assigned.
- docosanoyl-CoA [cytoplasm] => docosanoyl-CoA [lipid particle]. docosanoyl-CoA transport, lipid particle-cytoplasm (reversible), no gene assigned.
- docosanoyl-CoA [lipid particle] => docosanoyl-CoA [cytoplasm]. docosanoyl-CoA transport, lipid particle-cytoplasm, no gene assigned.
- docosanoyl-CoA [cytoplasm] => docosanoyl-CoA [cell envelope]. docosanoyl-CoA transport, cell envelope-cytoplasm (reversible), no gene assigned.
- docosanoyl-CoA [cell envelope] => docosanoyl-CoA [cytoplasm]. docosanoyl-CoA transport, cell envelope-cytoplasm, no gene assigned.
- diphosphate + AMP + docosanoyl-CoA => CoA + ATP + behenate in the lipid particle. fatty-acid--CoA ligase (behenate), lipid particle (reversible), encoded by A0A0L8RLL6_SACEU.
- CoA + ATP + behenate => diphosphate + AMP + docosanoyl-CoA in the lipid particle. fatty-acid--CoA ligase (behenate), lipid particle, encoded by A0A0L8RLL6_SACEU.
- CoA + ATP + lignoceric acid => tetracosanoyl-CoA + AMP + diphosphate in the endoplasmic reticulum membrane. fatty-acid--CoA ligase (lignoceric acid), ER membrane, encoded by A0A0L8RLL6_SACEU.
- tetracosanoyl-CoA + AMP + diphosphate => CoA + ATP + lignoceric acid in the endoplasmic reticulum membrane. fatty-acid--CoA ligase (lignoceric acid), ER membrane (reversible), encoded by A0A0L8RLL6_SACEU.
- lignoceric acid [endoplasmic reticulum membrane] => lignoceric acid [lipid particle]. lignoceric acid transport, ER membrane-lipid particle, no gene assigned.
- CoA + ATP + lignoceric acid => diphosphate + AMP + tetracosanoyl-CoA in the lipid particle. fatty-acid--CoA ligase (lignoceric acid), lipid particle, encoded by A0A0L8RLL6_SACEU.
- tetracosanoyl-CoA [lipid particle] => tetracosanoyl-CoA [cytoplasm]. tetracosanoyl-CoA transport, lipid particle-cytoplasm, no gene assigned.
- tetracosanoyl-CoA [cytoplasm] => tetracosanoyl-CoA [endoplasmic reticulum]. tetracosanoyl-CoA transport, no gene assigned.
- tetracosanoyl-CoA [endoplasmic reticulum] => tetracosanoyl-CoA [cytoplasm]. tetracosanoyl-CoA transport (reversible), no gene assigned.
- tetracosanoyl-CoA [cytoplasm] => tetracosanoyl-CoA [endoplasmic reticulum membrane]. tetracosanoyl-CoA transport, cytoplasm-ER membrane, no gene assigned.
- tetracosanoyl-CoA [endoplasmic reticulum membrane] => tetracosanoyl-CoA [cytoplasm]. tetracosanoyl-CoA transport, cytoplasm-ER membrane (reversible), no gene assigned.
- tetracosanoyl-CoA [cytoplasm] => tetracosanoyl-CoA [lipid particle]. tetracosanoyl-CoA transport, lipid particle-cytoplasm (reversible), no gene assigned.
- diphosphate + AMP + tetracosanoyl-CoA => CoA + ATP + lignoceric acid in the lipid particle. fatty-acid--CoA ligase (lignoceric acid), lipid particle (reversible), encoded by A0A0L8RLL6_SACEU.
- lignoceric acid [lipid particle] => lignoceric acid [endoplasmic reticulum membrane]. lignoceric acid transport, ER membrane-lipid particle (reversible), no gene assigned.
- lignoceric acid [endoplasmic reticulum membrane] => lignoceric acid [endoplasmic reticulum]. lignoceric acid transport, ER membrane-ER, no gene assigned.
- lignoceric acid [endoplasmic reticulum] => lignoceric acid [endoplasmic reticulum membrane]. lignoceric acid transport, ER membrane-ER (reversible), no gene assigned.
- lignoceric acid [endoplasmic reticulum membrane] => lignoceric acid [cell envelope]. lignoceric acid transport, cell envelope-ER membrane (reversible), no gene assigned.
- lignoceric acid [cell envelope] => lignoceric acid [endoplasmic reticulum membrane]. lignoceric acid transport, cell envelope-ER membrane, no gene assigned.
- tetracosanoyl-CoA [cytoplasm] => tetracosanoyl-CoA [cell envelope]. tetracosanoyl-CoA transport, cell envelope-cytoplasm (reversible), no gene assigned.
- tetracosanoyl-CoA [cell envelope] => tetracosanoyl-CoA [cytoplasm]. tetracosanoyl-CoA transport, cell envelope-cytoplasm, no gene assigned.
- CoA + ATP + cerotic acid => hexacosanoyl-CoA + AMP + diphosphate in the endoplasmic reticulum membrane. fatty-acid--CoA ligase (cerotic acid), ER membrane, encoded by A0A0L8RLL6_SACEU.
- hexacosanoyl-CoA + AMP + diphosphate => CoA + ATP + cerotic acid in the endoplasmic reticulum membrane. fatty-acid--CoA ligase (cerotic acid), ER membrane (reversible), encoded by A0A0L8RLL6_SACEU.
- cerotic acid [endoplasmic reticulum membrane] => cerotic acid [lipid particle]. cerotic acid transport, ER membrane-lipid particle, no gene assigned.
- CoA + ATP + cerotic acid => diphosphate + AMP + hexacosanoyl-CoA in the lipid particle. fatty-acid--CoA ligase (cerotic acid), lipid particle, encoded by A0A0L8RLL6_SACEU.
- hexacosanoyl-CoA [lipid particle] => hexacosanoyl-CoA [cytoplasm]. hexacosanoyl-CoA transport, lipid particle-cytoplasm, no gene assigned.
- hexacosanoyl-CoA [cytoplasm] => hexacosanoyl-CoA [endoplasmic reticulum]. hexacosanoyl-CoA transport, no gene assigned.
- hexacosanoyl-CoA [endoplasmic reticulum] => hexacosanoyl-CoA [cytoplasm]. hexacosanoyl-CoA transport (reversible), no gene assigned.
- hexacosanoyl-CoA [cytoplasm] => hexacosanoyl-CoA [endoplasmic reticulum membrane]. hexacosanoyl-CoA transport, cytoplasm-ER membrane, no gene assigned.
- hexacosanoyl-CoA [endoplasmic reticulum membrane] => hexacosanoyl-CoA [cytoplasm]. hexacosanoyl-CoA transport, cytoplasm-ER membrane (reversible), no gene assigned.
- hexacosanoyl-CoA [cytoplasm] => hexacosanoyl-CoA [lipid particle]. hexacosanoyl-CoA transport, lipid particle-cytoplasm (reversible), no gene assigned.
- diphosphate + AMP + hexacosanoyl-CoA => CoA + ATP + cerotic acid in the lipid particle. fatty-acid--CoA ligase (cerotic acid), lipid particle (reversible), encoded by A0A0L8RLL6_SACEU.
- cerotic acid [lipid particle] => cerotic acid [endoplasmic reticulum membrane]. cerotic acid transport, ER membrane-lipid particle (reversible), no gene assigned.
- cerotic acid [endoplasmic reticulum membrane] => cerotic acid [endoplasmic reticulum]. cerotic acid transport, ER membrane-ER, no gene assigned.
- cerotic acid [endoplasmic reticulum] => cerotic acid [endoplasmic reticulum membrane]. cerotic acid transport, ER membrane-ER (reversible), no gene assigned.
- cerotic acid [endoplasmic reticulum membrane] => cerotic acid [cell envelope]. cerotic acid transport, cell envelope-ER membrane (reversible), no gene assigned.
- cerotic acid [cell envelope] => cerotic acid [endoplasmic reticulum membrane]. cerotic acid transport, cell envelope-ER membrane, no gene assigned.
- hexacosanoyl-CoA [cytoplasm] => hexacosanoyl-CoA [cell envelope]. hexacosanoyl-CoA transport, cell envelope-cytoplasm (reversible), no gene assigned.
- hexacosanoyl-CoA [cell envelope] => hexacosanoyl-CoA [cytoplasm]. hexacosanoyl-CoA transport, cell envelope-cytoplasm, no gene assigned.
- phosphatidate (1-16:0, 2-16:1) + H2O => phosphate + diglyceride (1-16:0, 2-16:1) in the Golgi membrane. PA phosphatase (1-16:0, 2-16:1), Golgi membrane (EC 3.1.3.-, 3.1.3.4), encoded by A0A0L8RQ67_SACEU.
- H2O + phosphatidate (1-16:0, 2-18:1) => phosphate + diglyceride (1-16:0, 2-18:1) in the Golgi membrane. PA phosphatase (1-16:0, 2-18:1), Golgi membrane (EC 3.1.3.-, 3.1.3.4), encoded by A0A0L8RQ67_SACEU.
- H2O + phosphatidate (1-16:1, 2-16:1) => phosphate + diglyceride (1-16:1, 2-16:1) in the Golgi membrane. PA phosphatase (1-16:1, 2-16:1), Golgi membrane (EC 3.1.3.-, 3.1.3.4), encoded by A0A0L8RQ67_SACEU.
- H2O + phosphatidate (1-16:1, 2-18:1) => phosphate + diglyceride (1-16:1, 2-18:1) in the Golgi membrane. PA phosphatase (1-16:1, 2-18:1), Golgi membrane (EC 3.1.3.-, 3.1.3.4), encoded by A0A0L8RQ67_SACEU.
- H2O + phosphatidate (1-18:0, 2-16:1) => phosphate + diglyceride (1-18:0, 2-16:1) in the Golgi membrane. PA phosphatase (1-18:0, 2-16:1), Golgi membrane (EC 3.1.3.-, 3.1.3.4), encoded by A0A0L8RQ67_SACEU.
- H2O + phosphatidate (1-18:0, 2-18:1) => phosphate + diglyceride (1-18:0, 2-18:1) in the Golgi membrane. PA phosphatase (1-18:0, 2-18:1), Golgi membrane (EC 3.1.3.-, 3.1.3.4), encoded by A0A0L8RQ67_SACEU.
- H2O + phosphatidate (1-18:1, 2-16:1) => phosphate + diglyceride (1-18:1, 2-16:1) in the Golgi membrane. PA phosphatase (1-18:1, 2-16:1), Golgi membrane (EC 3.1.3.-, 3.1.3.4), encoded by A0A0L8RQ67_SACEU.
- H2O + phosphatidate (1-18:1, 2-18:1) => phosphate + diglyceride (1-18:1, 2-18:1) in the Golgi membrane. PA phosphatase (1-18:1, 2-18:1), Golgi membrane (EC 3.1.3.-, 3.1.3.4), encoded by A0A0L8RQ67_SACEU.
- H2O + 1-phosphatidyl-1D-myo-inositol 3,5-bisphosphate (1-16:0, 2-16:1) => phosphate + 1-phosphatidyl-1D-myo-inositol 3-phosphate (1-16:0, 2-16:1) in the vacuolar membrane. PI 3,5-P2 phosphatase (1-16:0, 2-16:1), vacuolar membrane (EC 3.1.3.-), encoded by A0A0L8RF98_SACEU and A0A0L8RBP9_SACEU.
- 1-phosphatidyl-1D-myo-inositol 3-phosphate (1-16:0, 2-16:1) [vacuolar membrane] => 1-phosphatidyl-1D-myo-inositol 3-phosphate (1-16:0, 2-16:1) [endoplasmic reticulum membrane]. 1-phosphatidyl-1D-myo-inositol 3-phosphate (1-16:0, 2-16:1) transport, vacuolar membrane-ER membrane, no gene assigned.
- 1-phosphatidyl-1D-myo-inositol 3-phosphate (1-16:0, 2-16:1) [endoplasmic reticulum membrane] => 1-phosphatidyl-1D-myo-inositol 3-phosphate (1-16:0, 2-16:1) [vacuolar membrane]. 1-phosphatidyl-1D-myo-inositol 3-phosphate (1-16:0, 2-16:1) transport, vacuolar membrane-ER membrane (reversible), no gene assigned.
- 1-phosphatidyl-1D-myo-inositol 3-phosphate (1-16:0, 2-16:1) [vacuolar membrane] => 1-phosphatidyl-1D-myo-inositol 3-phosphate (1-16:0, 2-16:1) [Golgi membrane]. 1-phosphatidyl-1D-myo-inositol 3-phosphate (1-16:0, 2-16:1) transport, vacuolar membrane-Golgi membrane, no gene assigned.
- 1-phosphatidyl-1D-myo-inositol 3-phosphate (1-16:0, 2-16:1) [Golgi membrane] => 1-phosphatidyl-1D-myo-inositol 3-phosphate (1-16:0, 2-16:1) [vacuolar membrane]. 1-phosphatidyl-1D-myo-inositol 3-phosphate (1-16:0, 2-16:1) transport, vacuolar membrane-Golgi membrane (reversible), no gene assigned.
- H2O + 1-phosphatidyl-1D-myo-inositol 3,5-bisphosphate (1-16:1, 2-16:1) => phosphate + 1-phosphatidyl-1D-myo-inositol 3-phosphate (1-16:1, 2-16:1) in the vacuolar membrane. PI 3,5-P2 phosphatase (1-16:1, 2-16:1), vacuolar membrane (EC 3.1.3.-), encoded by A0A0L8RF98_SACEU and A0A0L8RBP9_SACEU.
- 1-phosphatidyl-1D-myo-inositol 3-phosphate (1-16:1, 2-16:1) [vacuolar membrane] => 1-phosphatidyl-1D-myo-inositol 3-phosphate (1-16:1, 2-16:1) [endoplasmic reticulum membrane]. 1-phosphatidyl-1D-myo-inositol 3-phosphate (1-16:1, 2-16:1) transport, vacuolar membrane-ER membrane, no gene assigned.
- 1-phosphatidyl-1D-myo-inositol 3-phosphate (1-16:1, 2-16:1) [endoplasmic reticulum membrane] => 1-phosphatidyl-1D-myo-inositol 3-phosphate (1-16:1, 2-16:1) [vacuolar membrane]. 1-phosphatidyl-1D-myo-inositol 3-phosphate (1-16:1, 2-16:1) transport, vacuolar membrane-ER membrane (reversible), no gene assigned.
- 1-phosphatidyl-1D-myo-inositol 3-phosphate (1-16:1, 2-16:1) [vacuolar membrane] => 1-phosphatidyl-1D-myo-inositol 3-phosphate (1-16:1, 2-16:1) [Golgi membrane]. 1-phosphatidyl-1D-myo-inositol 3-phosphate (1-16:1, 2-16:1) transport, vacuolar membrane-Golgi membrane, no gene assigned.
- 1-phosphatidyl-1D-myo-inositol 3-phosphate (1-16:1, 2-16:1) [Golgi membrane] => 1-phosphatidyl-1D-myo-inositol 3-phosphate (1-16:1, 2-16:1) [vacuolar membrane]. 1-phosphatidyl-1D-myo-inositol 3-phosphate (1-16:1, 2-16:1) transport, vacuolar membrane-Golgi membrane (reversible), no gene assigned.
- H2O + 1-phosphatidyl-1D-myo-inositol 3,5-bisphosphate (1-18:0, 2-16:1) => phosphate + 1-phosphatidyl-1D-myo-inositol 3-phosphate (1-18:0, 2-16:1) in the vacuolar membrane. PI 3,5-P2 phosphatase (1-18:0, 2-16:1), vacuolar membrane (EC 3.1.3.-), encoded by A0A0L8RF98_SACEU and A0A0L8RBP9_SACEU.
- 1-phosphatidyl-1D-myo-inositol 3-phosphate (1-18:0, 2-16:1) [vacuolar membrane] => 1-phosphatidyl-1D-myo-inositol 3-phosphate (1-18:0, 2-16:1) [endoplasmic reticulum membrane]. 1-phosphatidyl-1D-myo-inositol 3-phosphate (1-18:0, 2-16:1) transport, vacuolar membrane-ER membrane, no gene assigned.
- 1-phosphatidyl-1D-myo-inositol 3-phosphate (1-18:0, 2-16:1) [endoplasmic reticulum membrane] => 1-phosphatidyl-1D-myo-inositol 3-phosphate (1-18:0, 2-16:1) [vacuolar membrane]. 1-phosphatidyl-1D-myo-inositol 3-phosphate (1-18:0, 2-16:1) transport, vacuolar membrane-ER membrane (reversible), no gene assigned.
- 1-phosphatidyl-1D-myo-inositol 3-phosphate (1-18:0, 2-16:1) [vacuolar membrane] => 1-phosphatidyl-1D-myo-inositol 3-phosphate (1-18:0, 2-16:1) [Golgi membrane]. 1-phosphatidyl-1D-myo-inositol 3-phosphate (1-18:0, 2-16:1) transport, vacuolar membrane-Golgi membrane, no gene assigned.
- 1-phosphatidyl-1D-myo-inositol 3-phosphate (1-18:0, 2-16:1) [Golgi membrane] => 1-phosphatidyl-1D-myo-inositol 3-phosphate (1-18:0, 2-16:1) [vacuolar membrane]. 1-phosphatidyl-1D-myo-inositol 3-phosphate (1-18:0, 2-16:1) transport, vacuolar membrane-Golgi membrane (reversible), no gene assigned.
- H2O + 1-phosphatidyl-1D-myo-inositol 3,5-bisphosphate (1-18:1, 2-16:1) => phosphate + 1-phosphatidyl-1D-myo-inositol 3-phosphate (1-18:1, 2-16:1) in the vacuolar membrane. PI 3,5-P2 phosphatase (1-18:1, 2-16:1), vacuolar membrane (EC 3.1.3.-), encoded by A0A0L8RF98_SACEU and A0A0L8RBP9_SACEU.
- 1-phosphatidyl-1D-myo-inositol 3-phosphate (1-18:1, 2-16:1) [vacuolar membrane] => 1-phosphatidyl-1D-myo-inositol 3-phosphate (1-18:1, 2-16:1) [endoplasmic reticulum membrane]. 1-phosphatidyl-1D-myo-inositol 3-phosphate (1-18:1, 2-16:1) transport, vacuolar membrane-ER membrane, no gene assigned.
- 1-phosphatidyl-1D-myo-inositol 3-phosphate (1-18:1, 2-16:1) [endoplasmic reticulum membrane] => 1-phosphatidyl-1D-myo-inositol 3-phosphate (1-18:1, 2-16:1) [vacuolar membrane]. 1-phosphatidyl-1D-myo-inositol 3-phosphate (1-18:1, 2-16:1) transport, vacuolar membrane-ER membrane (reversible), no gene assigned.
- 1-phosphatidyl-1D-myo-inositol 3-phosphate (1-18:1, 2-16:1) [vacuolar membrane] => 1-phosphatidyl-1D-myo-inositol 3-phosphate (1-18:1, 2-16:1) [Golgi membrane]. 1-phosphatidyl-1D-myo-inositol 3-phosphate (1-18:1, 2-16:1) transport, vacuolar membrane-Golgi membrane, no gene assigned.
- 1-phosphatidyl-1D-myo-inositol 3-phosphate (1-18:1, 2-16:1) [Golgi membrane] => 1-phosphatidyl-1D-myo-inositol 3-phosphate (1-18:1, 2-16:1) [vacuolar membrane]. 1-phosphatidyl-1D-myo-inositol 3-phosphate (1-18:1, 2-16:1) transport, vacuolar membrane-Golgi membrane (reversible), no gene assigned.
- H2O + 1-phosphatidyl-1D-myo-inositol 3,5-bisphosphate (1-16:0, 2-18:1) => phosphate + 1-phosphatidyl-1D-myo-inositol 3-phosphate (1-16:0, 2-18:1) in the vacuolar membrane. PI 3,5-P2 phosphatase (1-16:0, 2-18:1), vacuolar membrane (EC 3.1.3.-), encoded by A0A0L8RF98_SACEU and A0A0L8RBP9_SACEU.
- 1-phosphatidyl-1D-myo-inositol 3-phosphate (1-16:0, 2-18:1) [vacuolar membrane] => 1-phosphatidyl-1D-myo-inositol 3-phosphate (1-16:0, 2-18:1) [endoplasmic reticulum membrane]. 1-phosphatidyl-1D-myo-inositol 3-phosphate (1-16:0, 2-18:1) transport, vacuolar membrane-ER membrane, no gene assigned.
- 1-phosphatidyl-1D-myo-inositol 3-phosphate (1-16:0, 2-18:1) [endoplasmic reticulum membrane] => 1-phosphatidyl-1D-myo-inositol 3-phosphate (1-16:0, 2-18:1) [vacuolar membrane]. 1-phosphatidyl-1D-myo-inositol 3-phosphate (1-16:0, 2-18:1) transport, vacuolar membrane-ER membrane (reversible), no gene assigned.
- 1-phosphatidyl-1D-myo-inositol 3-phosphate (1-16:0, 2-18:1) [vacuolar membrane] => 1-phosphatidyl-1D-myo-inositol 3-phosphate (1-16:0, 2-18:1) [Golgi membrane]. 1-phosphatidyl-1D-myo-inositol 3-phosphate (1-16:0, 2-18:1) transport, vacuolar membrane-Golgi membrane, no gene assigned.
- 1-phosphatidyl-1D-myo-inositol 3-phosphate (1-16:0, 2-18:1) [Golgi membrane] => 1-phosphatidyl-1D-myo-inositol 3-phosphate (1-16:0, 2-18:1) [vacuolar membrane]. 1-phosphatidyl-1D-myo-inositol 3-phosphate (1-16:0, 2-18:1) transport, vacuolar membrane-Golgi membrane (reversible), no gene assigned.
- H2O + 1-phosphatidyl-1D-myo-inositol 3,5-bisphosphate (1-16:1, 2-18:1) => phosphate + 1-phosphatidyl-1D-myo-inositol 3-phosphate (1-16:1, 2-18:1) in the vacuolar membrane. PI 3,5-P2 phosphatase (1-16:1, 2-18:1), vacuolar membrane (EC 3.1.3.-), encoded by A0A0L8RF98_SACEU and A0A0L8RBP9_SACEU.
- 1-phosphatidyl-1D-myo-inositol 3-phosphate (1-16:1, 2-18:1) [vacuolar membrane] => 1-phosphatidyl-1D-myo-inositol 3-phosphate (1-16:1, 2-18:1) [endoplasmic reticulum membrane]. 1-phosphatidyl-1D-myo-inositol 3-phosphate (1-16:1, 2-18:1) transport, vacuolar membrane-ER membrane, no gene assigned.
- 1-phosphatidyl-1D-myo-inositol 3-phosphate (1-16:1, 2-18:1) [endoplasmic reticulum membrane] => 1-phosphatidyl-1D-myo-inositol 3-phosphate (1-16:1, 2-18:1) [vacuolar membrane]. 1-phosphatidyl-1D-myo-inositol 3-phosphate (1-16:1, 2-18:1) transport, vacuolar membrane-ER membrane (reversible), no gene assigned.
- 1-phosphatidyl-1D-myo-inositol 3-phosphate (1-16:1, 2-18:1) [vacuolar membrane] => 1-phosphatidyl-1D-myo-inositol 3-phosphate (1-16:1, 2-18:1) [Golgi membrane]. 1-phosphatidyl-1D-myo-inositol 3-phosphate (1-16:1, 2-18:1) transport, vacuolar membrane-Golgi membrane, no gene assigned.
- 1-phosphatidyl-1D-myo-inositol 3-phosphate (1-16:1, 2-18:1) [Golgi membrane] => 1-phosphatidyl-1D-myo-inositol 3-phosphate (1-16:1, 2-18:1) [vacuolar membrane]. 1-phosphatidyl-1D-myo-inositol 3-phosphate (1-16:1, 2-18:1) transport, vacuolar membrane-Golgi membrane (reversible), no gene assigned.
- H2O + 1-phosphatidyl-1D-myo-inositol 3,5-bisphosphate (1-18:0, 2-18:1) => phosphate + 1-phosphatidyl-1D-myo-inositol 3-phosphate (1-18:0, 2-18:1) in the vacuolar membrane. PI 3,5-P2 phosphatase (1-18:0, 2-18:1), vacuolar membrane (EC 3.1.3.-), encoded by A0A0L8RF98_SACEU and A0A0L8RBP9_SACEU.
- 1-phosphatidyl-1D-myo-inositol 3-phosphate (1-18:0, 2-18:1) [vacuolar membrane] => 1-phosphatidyl-1D-myo-inositol 3-phosphate (1-18:0, 2-18:1) [endoplasmic reticulum membrane]. 1-phosphatidyl-1D-myo-inositol 3-phosphate (1-18:0, 2-18:1) transport, vacuolar membrane-ER membrane, no gene assigned.
- 1-phosphatidyl-1D-myo-inositol 3-phosphate (1-18:0, 2-18:1) [endoplasmic reticulum membrane] => 1-phosphatidyl-1D-myo-inositol 3-phosphate (1-18:0, 2-18:1) [vacuolar membrane]. 1-phosphatidyl-1D-myo-inositol 3-phosphate (1-18:0, 2-18:1) transport, vacuolar membrane-ER membrane (reversible), no gene assigned.
- 1-phosphatidyl-1D-myo-inositol 3-phosphate (1-18:0, 2-18:1) [vacuolar membrane] => 1-phosphatidyl-1D-myo-inositol 3-phosphate (1-18:0, 2-18:1) [Golgi membrane]. 1-phosphatidyl-1D-myo-inositol 3-phosphate (1-18:0, 2-18:1) transport, vacuolar membrane-Golgi membrane, no gene assigned.
- 1-phosphatidyl-1D-myo-inositol 3-phosphate (1-18:0, 2-18:1) [Golgi membrane] => 1-phosphatidyl-1D-myo-inositol 3-phosphate (1-18:0, 2-18:1) [vacuolar membrane]. 1-phosphatidyl-1D-myo-inositol 3-phosphate (1-18:0, 2-18:1) transport, vacuolar membrane-Golgi membrane (reversible), no gene assigned.
- H2O + 1-phosphatidyl-1D-myo-inositol 3,5-bisphosphate (1-18:1, 2-18:1) => phosphate + 1-phosphatidyl-1D-myo-inositol 3-phosphate (1-18:1, 2-18:1) in the vacuolar membrane. PI 3,5-P2 phosphatase (1-18:1, 2-18:1), vacuolar membrane (EC 3.1.3.-), encoded by A0A0L8RF98_SACEU and A0A0L8RBP9_SACEU.
- 1-phosphatidyl-1D-myo-inositol 3-phosphate (1-18:1, 2-18:1) [vacuolar membrane] => 1-phosphatidyl-1D-myo-inositol 3-phosphate (1-18:1, 2-18:1) [endoplasmic reticulum membrane]. 1-phosphatidyl-1D-myo-inositol 3-phosphate (1-18:1, 2-18:1) transport, vacuolar membrane-ER membrane, no gene assigned.
- 1-phosphatidyl-1D-myo-inositol 3-phosphate (1-18:1, 2-18:1) [endoplasmic reticulum membrane] => 1-phosphatidyl-1D-myo-inositol 3-phosphate (1-18:1, 2-18:1) [vacuolar membrane]. 1-phosphatidyl-1D-myo-inositol 3-phosphate (1-18:1, 2-18:1) transport, vacuolar membrane-ER membrane (reversible), no gene assigned.
- 1-phosphatidyl-1D-myo-inositol 3-phosphate (1-18:1, 2-18:1) [vacuolar membrane] => 1-phosphatidyl-1D-myo-inositol 3-phosphate (1-18:1, 2-18:1) [Golgi membrane]. 1-phosphatidyl-1D-myo-inositol 3-phosphate (1-18:1, 2-18:1) transport, vacuolar membrane-Golgi membrane, no gene assigned.
- 1-phosphatidyl-1D-myo-inositol 3-phosphate (1-18:1, 2-18:1) [Golgi membrane] => 1-phosphatidyl-1D-myo-inositol 3-phosphate (1-18:1, 2-18:1) [vacuolar membrane]. 1-phosphatidyl-1D-myo-inositol 3-phosphate (1-18:1, 2-18:1) transport, vacuolar membrane-Golgi membrane (reversible), no gene assigned.
- H2O + 1,2-diacylglycerol 3-diphosphate (1-16:0, 2-16:1) => phosphatidate (1-16:0, 2-16:1) + phosphate + H+ in the Golgi membrane. DGPP phosphatase (1-16:0, 2-16:1), Golgi membrane (EC 3.1.3.-, 3.1.3.4), encoded by A0A0L8RQ67_SACEU.
- phosphatidate (1-16:0, 2-16:1) + ATP => ADP + 1,2-diacylglycerol 3-diphosphate (1-16:0, 2-16:1) in the Golgi membrane. PA kinase (1-16:0, 2-16:1), Golgi membrane, no gene assigned.
- ADP + 1,2-diacylglycerol 3-diphosphate (1-16:0, 2-16:1) => phosphatidate (1-16:0, 2-16:1) + ATP in the Golgi membrane. PA kinase (1-16:0, 2-16:1), Golgi membrane (reversible), no gene assigned.
- phosphatidate (1-16:0, 2-16:1) [Golgi membrane] => phosphatidate (1-16:0, 2-16:1) [endoplasmic reticulum membrane]. phosphatidate (1-16:0, 2-16:1) transport, ER membrane-Golgi membrane (reversible), no gene assigned.
- phosphatidate (1-16:0, 2-16:1) [endoplasmic reticulum membrane] => phosphatidate (1-16:0, 2-16:1) [mitochondrial membrane]. phosphatidate (1-16:0, 2-16:1) transport, ER membrane-mitochondrial membrane, no gene assigned.
- phosphatidate (1-16:0, 2-16:1) [mitochondrial membrane] => phosphatidate (1-16:0, 2-16:1) [endoplasmic reticulum membrane]. phosphatidate (1-16:0, 2-16:1) transport, ER membrane-mitochondrial membrane (reversible), no gene assigned.
- phosphatidate (1-16:0, 2-16:1) [endoplasmic reticulum membrane] => phosphatidate (1-16:0, 2-16:1) [Golgi membrane]. phosphatidate (1-16:0, 2-16:1) transport, ER membrane-Golgi membrane, no gene assigned.
- phosphatidate (1-16:0, 2-16:1) [endoplasmic reticulum membrane] => phosphatidate (1-16:0, 2-16:1) [vacuolar membrane]. phosphatidate (1-16:0, 2-16:1) transport, ER membrane-vacuolar membrane, no gene assigned.
- phosphatidate (1-16:0, 2-16:1) + ATP => ADP + 1,2-diacylglycerol 3-diphosphate (1-16:0, 2-16:1) in the vacuolar membrane. PA kinase (1-16:0, 2-16:1), vacuolar membrane, no gene assigned.
- ADP + 1,2-diacylglycerol 3-diphosphate (1-16:0, 2-16:1) => phosphatidate (1-16:0, 2-16:1) + ATP in the vacuolar membrane. PA kinase (1-16:0, 2-16:1), vacuolar membrane (reversible), no gene assigned.
- phosphatidate (1-16:0, 2-16:1) [vacuolar membrane] => phosphatidate (1-16:0, 2-16:1) [endoplasmic reticulum membrane]. phosphatidate (1-16:0, 2-16:1) transport, ER membrane-vacuolar membrane (reversible), no gene assigned.
- phosphatidate (1-16:0, 2-16:1) [endoplasmic reticulum membrane] => 0.64487 phosphatidate backbone [endoplasmic reticulum membrane] + 0.256429 C16:0 chain [cytoplasm] + 0.254413 C16:1 chain [cytoplasm]. phosphatidate (1-16:0, 2-16:1) [endoplasmic reticulum membrane] SLIME rxn, no gene assigned. NOTES: pseudo-reaction part of the SLIMEr formalism (PR #112); units in mg/gDWh
- phosphatidate backbone [endoplasmic reticulum membrane] => phosphatidate backbone [cytoplasm]. phosphatidate transport, no gene assigned. NOTES: pseudo-reaction part of the SLIMEr formalism (PR #112); units in mg/gDWh
- phosphatidate (1-16:0, 2-16:1) [endoplasmic reticulum membrane] => phosphatidate (1-16:0, 2-16:1) [cell envelope]. phosphatidate (1-16:0, 2-16:1) transport, cell envelope-ER membrane (reversible), no gene assigned.
- phosphatidate (1-16:0, 2-16:1) [cell envelope] => phosphatidate (1-16:0, 2-16:1) [endoplasmic reticulum membrane]. phosphatidate (1-16:0, 2-16:1) transport, cell envelope-ER membrane, no gene assigned.
- H2O + 1,2-diacylglycerol 3-diphosphate (1-16:1, 2-16:1) => phosphate + phosphatidate (1-16:1, 2-16:1) + H+ in the Golgi membrane. DGPP phosphatase (1-16:1, 2-16:1), Golgi membrane (EC 3.1.3.-, 3.1.3.4), encoded by A0A0L8RQ67_SACEU.
- phosphatidate (1-16:1, 2-16:1) + ATP => ADP + 1,2-diacylglycerol 3-diphosphate (1-16:1, 2-16:1) in the Golgi membrane. PA kinase (1-16:1, 2-16:1), Golgi membrane, no gene assigned.
- ADP + 1,2-diacylglycerol 3-diphosphate (1-16:1, 2-16:1) => phosphatidate (1-16:1, 2-16:1) + ATP in the Golgi membrane. PA kinase (1-16:1, 2-16:1), Golgi membrane (reversible), no gene assigned.
- phosphatidate (1-16:1, 2-16:1) [Golgi membrane] => phosphatidate (1-16:1, 2-16:1) [endoplasmic reticulum membrane]. phosphatidate (1-16:1, 2-16:1) transport, ER membrane-Golgi membrane (reversible), no gene assigned.
- phosphatidate (1-16:1, 2-16:1) [endoplasmic reticulum membrane] => phosphatidate (1-16:1, 2-16:1) [mitochondrial membrane]. phosphatidate (1-16:1, 2-16:1) transport, ER membrane-mitochondrial membrane, no gene assigned.
- phosphatidate (1-16:1, 2-16:1) [mitochondrial membrane] => phosphatidate (1-16:1, 2-16:1) [endoplasmic reticulum membrane]. phosphatidate (1-16:1, 2-16:1) transport, ER membrane-mitochondrial membrane (reversible), no gene assigned.
- phosphatidate (1-16:1, 2-16:1) [endoplasmic reticulum membrane] => phosphatidate (1-16:1, 2-16:1) [Golgi membrane]. phosphatidate (1-16:1, 2-16:1) transport, ER membrane-Golgi membrane, no gene assigned.
- phosphatidate (1-16:1, 2-16:1) [endoplasmic reticulum membrane] => phosphatidate (1-16:1, 2-16:1) [vacuolar membrane]. phosphatidate (1-16:1, 2-16:1) transport, ER membrane-vacuolar membrane, no gene assigned.
- phosphatidate (1-16:1, 2-16:1) + ATP => ADP + 1,2-diacylglycerol 3-diphosphate (1-16:1, 2-16:1) in the vacuolar membrane. PA kinase (1-16:1, 2-16:1), vacuolar membrane, no gene assigned.
- ADP + 1,2-diacylglycerol 3-diphosphate (1-16:1, 2-16:1) => phosphatidate (1-16:1, 2-16:1) + ATP in the vacuolar membrane. PA kinase (1-16:1, 2-16:1), vacuolar membrane (reversible), no gene assigned.
- phosphatidate (1-16:1, 2-16:1) [vacuolar membrane] => phosphatidate (1-16:1, 2-16:1) [endoplasmic reticulum membrane]. phosphatidate (1-16:1, 2-16:1) transport, ER membrane-vacuolar membrane (reversible), no gene assigned.
- phosphatidate (1-16:1, 2-16:1) [endoplasmic reticulum membrane] => 0.64487 phosphatidate backbone [endoplasmic reticulum membrane] + 0.508826 C16:1 chain [cytoplasm]. phosphatidate (1-16:1, 2-16:1) [endoplasmic reticulum membrane] SLIME rxn, no gene assigned. NOTES: pseudo-reaction part of the SLIMEr formalism (PR #112); units in mg/gDWh
- phosphatidate (1-16:1, 2-16:1) [endoplasmic reticulum membrane] => phosphatidate (1-16:1, 2-16:1) [cell envelope]. phosphatidate (1-16:1, 2-16:1) transport, cell envelope-ER membrane (reversible), no gene assigned.
- phosphatidate (1-16:1, 2-16:1) [cell envelope] => phosphatidate (1-16:1, 2-16:1) [endoplasmic reticulum membrane]. phosphatidate (1-16:1, 2-16:1) transport, cell envelope-ER membrane, no gene assigned.